Organism: Pseudodesulfovibrio profundus. Proteins placed by automatic annotation (unreviewed entries).

Sub-pathway: UDP-N-acetyl-alpha-D-glucosamine from N-acetyl-alpha-D-glucosamine 1-phosphate
Step 1 of 1: UDP-N-acetylglucosamine diphosphorylase (EC 2.7.7.23); glucosamine-1-phosphate N-acetyltransferase (EC 2.3.1.157). Genes: glmU (DPRO_1517, A0A2C8F7P5)
  N-acetyl-alpha-D-glucosamine 1-phosphate + UTP + H(+) = UDP-N-acetyl-alpha-D-glucosamine + diphosphate [RHEA:13509]
  alpha-D-glucosamine 1-phosphate + acetyl-CoA = N-acetyl-alpha-D-glucosamine 1-phosphate + CoA + H(+) [RHEA:13725]

Pathway: UDP-N-acetyl-alpha-D-glucosamine biosynthesis (nucleotide-sugar biosynthesis) in Pseudodesulfovibrio profundus.
